Thiamine metabolism in Bacteroides thetaiotaomicron 7330
Subsystem of AGORA2 Bacteroides thetaiotaomicron 7330, a genome-scale metabolic model of Bacteroides thetaiotaomicron 7330, version 2.01. It holds 8 reactions and 8 genes.

reaction | equation | compartment | EC | gene rule | PMID
AHMMPS: 4-amino-5-hydroxymethyl-2-methylpyrimidine synthetase | 5-amino-1-(5-phospho-D-ribosyl)imidazole + Water => 4-Amino-5-hydroxymethyl-2-methylpyrimidine + glycolaldehyde + 0.5 O2 + hydrogenphosphate | cytosol | - | Bacteroides_thetaiotaomicron_7330__.RAST.CDS.2312 | -
HMPK1: hydroxymethylpyrimidine kinase (ATP) | 4-Amino-5-hydroxymethyl-2-methylpyrimidine + ATP => 4-Amino-2-methyl-5-phosphomethylpyrimidine + ADP + proton | cytosol | 2.7.1.49 | Bacteroides_thetaiotaomicron_7330__.RAST.CDS.2494 | -
PMPK: phosphomethylpyrimidine kinase | 4-Amino-2-methyl-5-phosphomethylpyrimidine + ATP => 2-Methyl-4-amino-5-hydroxymethylpyrimidine diphosphate + ADP | cytosol | 2.7.4.7 | Bacteroides_thetaiotaomicron_7330__.RAST.CDS.2494 | -
TMPPP: thiamine-phosphate diphosphorylase | 2-Methyl-4-amino-5-hydroxymethylpyrimidine diphosphate + 4-Methyl-5-(2-phosphoethyl)-thiazole + proton => Diphosphate + Thiamin monophosphate | cytosol | 2.5.1.3 | Bacteroides_thetaiotaomicron_7330__.RAST.CDS.2314 | -
TMPK: thiamine-phosphate kinase | ATP + Thiamin monophosphate => ADP + Thiamine diphosphate | cytosol | 2.7.4.16 | Bacteroides_thetaiotaomicron_7330__.RAST.CDS.1157 | -
AMPMS2: 4-amino-2-methyl-5-phosphomethylpyrimidine synthetase | 5-amino-1-(5-phospho-D-ribosyl)imidazole + Water + Nicotinamide adenine dinucleotide => 4-Amino-2-methyl-5-phosphomethylpyrimidine + 2 Formate + 3 proton + Nicotinamide adenine dinucleotide - reduced | cytosol | - | - | -
THZPSN: thiazole phosphate synthesis | ATP + L-cysteine + 1-deoxy-D-xylulose 5-phosphate + L-tyrosine => 4-Hydroxy-benzyl alcohol + 4-Methyl-5-(2-phosphoethyl)-thiazole + L-alanine + AMP + Carbon dioxide + Water + proton + Diphosphate | cytosol | - | Bacteroides_thetaiotaomicron_7330__.RAST.CDS.2313 and Bacteroides_thetaiotaomicron_7330__.RAST.CDS.2310 and unknown gene and Bacteroides_thetaiotaomicron_7330__.RAST.CDS.2315 and unknown genes | -
TMDPK: Thiamin Pyrophosphokinase (Ec 2.7.6.2) | ATP + Thiamin => AMP + proton + Thiamine diphosphate | cytosol | 2.7.6.2 | Bacteroides_thetaiotaomicron_7330__.RAST.CDS.698 | -